# ADGRG6
Organism: Pan troglodytes

Ligands in cell-cell communication lists:
1. COL4A1: listed by ConnectomeDB2025; inferred from the human pair; PMID 25118328
2. COL4A2: listed by ConnectomeDB2025; inferred from the human pair; PMID 25118328
3. COL4A3: listed by ConnectomeDB2025; inferred from the human pair; PMID 25118328
4. COL4A4: listed by ConnectomeDB2025; inferred from the human pair; PMID 25118328
5. COL4A5: listed by ConnectomeDB2025; inferred from the human pair; PMID 25118328
6. COL4A6: listed by ConnectomeDB2025; inferred from the human pair; PMID 25118328
7. LAMA2: listed by ConnectomeDB2025; inferred from the human pair; PMID 25695270
8. PRNP (Major prion protein): listed by ConnectomeDB2025; inferred from the human pair; PMID 27501152